MapMan bin: RNA biosynthesis > RNA polymerase II-dependent transcription > transcription elongation > ELONGATOR transcription elongation complex > component ELP5
Species: Spirodela polyrhiza
Database: MapMan bin assignment (PLAZA 5.0)
Identifier: 15.3.5.2.5
Parent bin: RNA biosynthesis > RNA polymerase II-dependent transcription > transcription elongation > ELONGATOR transcription elongation complex

Genes assigned to this bin (2):
- Spipo18G0035100
- Spipo18G0035200
